Trehalose biosynthesis in Cryobacterium serini

Class: Glycan biosynthesis. Proteins placed by automatic annotation (unreviewed entries).

Other members. Genes: treZ (E3T51_06810, A0A4R9BSP2)
